Path2Models BMID000000141038: Nitrogen metabolism
Organism: Frankia symbiont subsp. Datisca glomerata
12 reactions and 34 genes.
The model assigns no subsystems; reactions are grouped by the KEGG pathway of their KEGG reaction, so a group may be only a fragment of its pathway. Arrows are two-way because the pipeline did not curate directions.

1. L-Glutamate:ammonia ligase (ADP-forming) (MNXR32767_i), EC 6.3.1.2
   H(+) + L-glutamine zwitterion + ADP + phosphate ⇌ NH4(+) + ATP + L-glutamate  (intracellular)
   Genes: FsymDg_0707 or FsymDg_3229 or FsymDg_3230 or FsymDg_3234 or MetaCyc_GHLT_721_MONOMER or MetaCyc_GHLT_3253_MONOMER or MetaCyc_GHLT_3254_MONOMER or MetaCyc_GHLT_3258_MONOMER
   KEGG R00253

2. L-Glutamate:NADP+ oxidoreductase (transaminating) (MNXR31609_i), EC 1.4.1.13
   H(+) + 2-oxoglutarate + L-glutamine zwitterion + NADPH ⇌ NADP(+) + 2 L-glutamate  (intracellular)
   Genes: FsymDg_2813 or FsymDg_2814 or FsymDg_1073 or FsymDg_2394 or MetaCyc_GHLT_1971_MONOMER
   KEGG R00114

3. L-glutamate:NAD+ oxidoreductase (transaminating) (MNXR31608_i), EC 1.4.1.14
   H(+) + NADH(2-) + 2-oxoglutarate + L-glutamine zwitterion ⇌ NAD(+) + 2 L-glutamate  (intracellular)
   Genes: FsymDg_2813 or FsymDg_2814 or FsymDg_1073 or FsymDg_2394 or MetaCyc_GHLT_2836_MONOMER
   KEGG R00093

4. L-glutamate:NAD+ oxidoreductase (deaminating) (MNXR32818_i), EC 1.4.1.2, 1.4.1.3, 1.4.1.4
   H2O + NAD(+) + L-glutamate ⇌ H(+) + NADH(2-) + NH4(+) + 2-oxoglutarate  (intracellular)
   Genes: FsymDg_1073 or FsymDg_2813 or FsymDg_2814 or MetaCyc_GHLT_1089_MONOMER
   KEGG R00243

5. L-Glutamate:NADP+ oxidoreductase (deaminating) (MNXR33333_i), EC 1.4.1.13, 1.4.1.2, 1.4.1.3, 1.4.1.4
   H2O + NADP(+) + L-glutamate ⇌ H(+) + NH4(+) + 2-oxoglutarate + NADPH  (intracellular)
   Genes: FsymDg_1073 or FsymDg_2813 or FsymDg_2814 or MetaCyc_GHLT_1971_MONOMER
   KEGG R00248

6. L-glutamate:ferredoxin oxidoreductase (transaminating) (MNXR35431_i), EC 1.4.7.1
   2 H(+) + 2 reduced ferredoxin + 2-oxoglutarate + L-glutamine zwitterion ⇌ 2 oxidized ferredoxin + 2 L-glutamate  (intracellular)
   Genes: MetaCyc_GHLT_2837_MONOMER
   KEGG R00021

7. reduced ferredoxin:dinitrogen oxidoreductase (ATP-hydrolysing) (MNXR56267_i), EC 1.18.6.1
   8 H(+) + 8 reduced ferredoxin + 16 H2O + 16 ATP + dinitrogen ⇌ 2 NH4(+) + 8 oxidized ferredoxin + 16 ADP + 16 phosphate + H2  (intracellular)
   Genes: FsymDg_2797 or FsymDg_2803 or FsymDg_2804 or FsymDg_2805 or MetaCyc_GHLT_2824_MONOMER or MetaCyc_GHLT_2826_MONOMER or MetaCyc_GHLT_2827_MONOMER or MetaCyc_GHLT_2828_MONOMER
   KEGG R05185

8. Reduced flavodoxin:dinitrogen oxidoreductase (ATP-hydrolysing) (MNXR59798_i), EC 1.19.6.1
   H2O + ATP + 6 a reduced flavodoxin + dinitrogen ⇌ 2 NH4(+) + 6 an oxidized flavodoxin + ADP + phosphate  (intracellular)
   Genes: FsymDg_2803 or FsymDg_2804 or FsymDg_2805 or FsymDg_2797
   KEGG R05186

9. Formamide amidohydrolase (MNXR2273_i), EC 3.5.1.49
   formamide + H2O ⇌ NH4(+) + formate  (intracellular)
   Genes: MetaCyc_GHLT_1007_MONOMER
   KEGG R00524

10. Carbon-dioxide:ammonia ligase (ADP-forming,carbamate-phosphorylating) (MNXR6370_i), EC 6.3.4.16
   3 H(+) + carbamoyl phosphate(2-) + 2 ADP + phosphate ⇌ CO(2) + NH4(+) + H2O + 2 ATP  (intracellular)
   Genes: MetaCyc_GHLT_3342_MONOMER
   KEGG R00149

11. carbonate hydro-lyase (carbon-dioxide-forming) (MNXR2856_i), EC 1.6.5.4, 4.2.1.1
   H(+) + bicarbonate ⇌ CO(2) + H2O  (intracellular)
   Genes: FsymDg_1034 or FsymDg_1863 or FsymDg_3559 or MetaCyc_GHLT_1050_MONOMER or MetaCyc_GHLT_1881_MONOMER or MetaCyc_GHLT_3587_MONOMER
   KEGG R00132, R10092

12. ethylnitronate:oxygen 2-oxidoreductase (nitrite-forming) (MNXR59104_i), EC 1.13.12.16
   H(+) + nitrite + H2O + flavin mononucleotide + acetaldehyde ⇌ FMNH2 + nitroethane + dioxygen  (intracellular)
   Genes: FsymDg_2071 or FsymDg_2607
   KEGG R00025